Organism: Helianthus annuus
Source: MapMan bin assignment (PLAZA 5.0)

Genes assigned to this bin (10):
HanXRQChr08g0237231, HanXRQChr17g0564061, HanXRQChr16g0504111, HanXRQChr15g0484911, HanXRQChr12g0381751, HanXRQChr06g0169971, HanXRQChr02g0036221, HanXRQChr10g0286981, HanXRQChr12g0357151, HanXRQChr15g0463971

MapMan bin: Solute transport > carrier-mediated transport > MFS superfamily > phosphate transporter (PHT4)
Identifier: 24.2.2.7
Parent bin: Solute transport > carrier-mediated transport > MFS superfamily
